# Phytohormone action > gibberellin > biosynthesis > gibberellin 20-oxidase

Organism: Setaria italica
Source: MapMan bin assignment (PLAZA 5.0)

Genes assigned to this bin (4):
- Seita.5G404900
- Seita.9G004400
- Seita.3G237000
- Seita.2G045400

Identifier: 11.6.1.5
Parent bin: Phytohormone action > gibberellin > biosynthesis
